A KEGG organism pathway
Organism: Pseudomonas umsongensis (Prokaryotes > Bacteria > other Gammaproteobacteria > Pseudomonas)
Projected from a reference pathway through KEGG orthologs, so not all of it need apply to this organism.
Only part of this genome's gene assignments is listed here.

Reactions:
- Formamide => Ammonia. Formamide + H2O <=> Formate + Ammonia (R00524, EC 3.5.1.49). Catalysed by formamidase: HGP31_12705.
- alpha-Aminopropiononitrile => Alanine. alpha-Aminopropiononitrile + 2 H2O <=> Alanine + Ammonia (R03542, EC 3.5.5.1). Catalysed by nitrilase: HGP31_16460, HGP31_17495, HGP31_19770.
- gamma-Amino-gamma-cyanobutanoate => Glutamate. gamma-Amino-gamma-cyanobutanoate + 2 H2O <=> Glutamate + Ammonia (R01887, EC 3.5.5.1). Catalysed by nitrilase: HGP31_16460, HGP31_17495, HGP31_19770.
- L-Asparagine => L-Aspartate. L-Asparagine + H2O <=> L-Aspartate + Ammonia (R00485, EC 3.5.1.1). Catalysed by L-asparaginase: HGP31_00360, HGP31_05215.
- 3-Cyano-L-alanine => gamma-Glutamyl-beta-cyanoalanine. 3-Cyano-L-alanine + L-Glutamate <=> gamma-Glutamyl-beta-cyanoalanine + H2O (R03970, EC 2.3.2.2). Catalysed by gamma-glutamyltranspeptidase / glutathione hydrolase: HGP31_10980, ggt (HGP31_20080), ggt (HGP31_26480).
- 3-Aminopropiononitrile => gamma-Glutamyl-beta-aminopropiononitrile. 3-Aminopropiononitrile + L-Glutamate <=> gamma-Glutamyl-beta-aminopropiononitrile + H2O (R03971, EC 2.3.2.2). Catalysed by gamma-glutamyltranspeptidase / glutathione hydrolase: HGP31_10980, ggt.
- Dhurrin => (S)-4-Hydroxymandelonitrile. Dhurrin + H2O <=> (S)-4-Hydroxymandelonitrile + beta-D-Glucose (R10035, EC 3.2.1.21). Catalysed by beta-glucosidase: bglX (HGP31_07020).
- Glycine <=> L-Serine. 5,10-Methylenetetrahydrofolate + Glycine + H2O <=> Tetrahydrofolate + L-Serine (R00945, EC 2.1.2.1). Catalysed by glycine hydroxymethyltransferase: HGP31_20035, HGP31_27105, HGP31_28845.
- Prunasin => Mandelonitrile. Prunasin + H2O <=> Mandelonitrile + D-Glucose (R02558, EC 3.2.1.21). Catalysed by beta-glucosidase: bglX.
- Amygdalin => Prunasin. Prunasin + D-Glucose <=> Amygdalin + H2O (R02985, EC 3.2.1.21). Catalysed by beta-glucosidase: bglX.
- Lotaustralin => (2R)-2-Hydroxy-2-methylbutanenitrile. Lotaustralin + H2O <=> (2R)-2-Hydroxy-2-methylbutanenitrile + beta-D-Glucose (R10039, EC 3.2.1.21). Catalysed by beta-glucosidase: bglX.
- Linamarin => Acetone cyanohydrin. Linamarin + H2O <=> Acetone cyanohydrin + beta-D-Glucose (R10040, EC 3.2.1.21). Catalysed by beta-glucosidase: bglX.

This pathway is Cyanoamino acid metabolism - Pseudomonas umsongensis.
KEGG pathway pum00460
Class: Metabolism > Metabolism of other amino acids
